D-glucarate degradation in Streptomyces adustus

Class: Carbohydrate acid metabolism. Proteins placed by automatic annotation (unreviewed entries).

Sub-pathway: 2,5-dioxopentanoate from D-glucarate
Step 2 of 2: 5-dehydro-4-deoxyglucarate dehydratase (EC 4.2.1.41). Genes: FNH09_44510 (A0A5N8VSR3)
  5-dehydro-4-deoxy-D-glucarate + H(+) = 2,5-dioxopentanoate + CO2 + H2O [RHEA:24608]
